MapMan bin: Redox homeostasis > glutathione-based redox regulation > glutathione S-transferase activities > class lambda glutathione S-transferase
Species: Tarenaya hassleriana
Database: MapMan bin assignment (PLAZA 5.0)
Identifier: 10.3.3.5
Parent bin: Redox homeostasis > glutathione-based redox regulation > glutathione S-transferase activities

Genes assigned to this bin (3):
- THA.LOC104809990
- THA.LOC104816309
- THA.LOC104816310
